Pathway: Glycerolipid metabolism - Fragilariopsis cylindrus
KEGG pathway fcy00561
Organism: Fragilariopsis cylindrus (Eukaryotes > Protists > Stramenopiles > Diatoms)
Projected from a reference pathway through KEGG orthologs, so not all of it need apply to this organism.
Only part of this genome's gene assignments is listed here.
Class: Metabolism > Lipid metabolism

[Acylglycerol degradation (module M00098, complete in this genome)]
Step 1: Triacylglycerol => 1,2-Diacyl-sn-glycerol. Triacylglycerol + H2O <=> 1,2-Diacyl-sn-glycerol + Fatty acid (R02250, EC 3.1.1.3). Catalysed by TAG lipase / steryl ester hydrolase / phospholipase A2 / LPA acyltransferase: FRACYDRAFT_178296.
Step 2: 1,2-Diacyl-sn-glycerol => 1-Acylglycerol. 1,2-Diacyl-sn-glycerol + H2O <=> 1-Acylglycerol + Fatty acid (R02687, EC 3.1.1.3). Catalysed by TAG lipase / steryl ester hydrolase / phospholipase A2 / LPA acyltransferase: FRACYDRAFT_178296.
Step 3: 1-Acylglycerol => Glycerol. 1-Acylglycerol + H2O <=> Glycerol + Fatty acid (R01351, EC 3.1.1.23). Catalysed by acylglycerol lipase: FRACYDRAFT_188744.

[Triacylglycerol biosynthesis (module M00089, partly present)]
Step 1: sn-Glycerol 3-phosphate => 1-Acyl-sn-glycerol 3-phosphate. sn-Glycerol 3-phosphate + Acyl-CoA <=> 1-Acyl-sn-glycerol 3-phosphate + CoA (R00851, EC 2.3.1.15). Catalysed by glycerol-3-phosphate O-acyltransferase: FRACYDRAFT_158788; glycerol-3-phosphate O-acyltransferase / dihydroxyacetone phosphate acyltransferase: FRACYDRAFT_180963.
Step 2: 1-Acyl-sn-glycerol 3-phosphate => Phosphatidate. Phosphatidate + CoA <=> 1-Acyl-sn-glycerol 3-phosphate + Acyl-CoA (R02241, EC 2.3.1.51). Catalysed by 1-acyl-sn-glycerol-3-phosphate acyltransferase: FRACYDRAFT_189436; lysophospholipid acyltransferase 1/2: FRACYDRAFT_208289; TAG lipase / steryl ester hydrolase / phospholipase A2 / LPA acyltransferase: FRACYDRAFT_178296.
Step 3: Phosphatidate => 1,2-Diacyl-sn-glycerol. Phosphatidate + H2O <=> 1,2-Diacyl-sn-glycerol + Orthophosphate (R02239, EC 3.1.3.4). Catalysed by diacylglycerol diphosphate phosphatase / phosphatidate phosphatase: FRACYDRAFT_154642.
Step 4: 1,2-Diacyl-sn-glycerol => Triacylglycerol. Reaction R02251.

[Further reactions]
  UDP-glucose => UDP-6-sulfoquinovose. UDP-glucose + Sulfite <=> UDP-6-sulfoquinovose + H2O (R05775, EC 3.13.1.1). Catalysed by UDP-sulfoquinovose synthase: SQD1_1 (FRACYDRAFT_268690).
  1,2-Diacyl-sn-glycerol => Phosphatidate. ATP + 1,2-Diacyl-sn-glycerol <=> ADP + Phosphatidate (R02240, EC 2.7.1.107). Catalysed by diacylglycerol kinase (ATP): FRACYDRAFT_178092.
  1,2-Diacyl-sn-glycerol => 1,2-Diacyl-3-beta-D-galactosyl-sn-glycerol. UDP-alpha-D-galactose + 1,2-Diacyl-sn-glycerol <=> UDP + 1,2-Diacyl-3-beta-D-galactosyl-sn-glycerol (R02691, EC 2.4.1.46). Catalysed by 1,2-diacylglycerol 3-beta-galactosyltransferase: FRACYDRAFT_198887.
  D-Glyceraldehyde <=> D-Glycerate. D-Glyceraldehyde + NAD+ + H2O <=> D-Glycerate + NADH + H+ (R01752, EC 1.2.1.3). Catalysed by aldehyde dehydrogenase (NAD+): TMABA-DH (FRACYDRAFT_208181).
  D-Glycerate => 2-Phospho-D-glycerate. D-Glycerate + ATP <=> 2-Phospho-D-glycerate + ADP (R08572, EC 2.7.1.165). Catalysed by glycerate 2-kinase: GK1 (FRACYDRAFT_291583).

[Modules complete in this genome]
  Acylglycerol degradation (M00098)
